Lipid IV(A) biosynthesis in Brumimicrobium oceani

Class: Glycolipid biosynthesis. Proteins placed by automatic annotation (unreviewed entries).

Sub-pathway: lipid IV(A) from (3R)-3-hydroxytetradecanoyl-[acyl-carrier-protein] and UDP-N-acetyl-alpha-D-glucosamine
Step 2 of 6: UDP-3-O-acyl-N-acetylglucosamine deacetylase (EC 3.5.1.108); 3-hydroxyacyl-[acyl-carrier-protein] dehydratase (EC 4.2.1.59). Genes: lpxC (DIT68_01360, A0A2U2XGL5)
  a UDP-3-O-[(3R)-3-hydroxyacyl]-N-acetyl-alpha-D-glucosamine + H2O = a UDP-3-O-[(3R)-3-hydroxyacyl]-alpha-D-glucosamine + acetate [RHEA:67816]
  a (3R)-hydroxyacyl-[ACP] = a (2E)-enoyl-[ACP] + H2O [RHEA:13097]
Step 6 of 6: tetraacyldisaccharide 4'-kinase (EC 2.7.1.130). Genes: lpxK (DIT68_15685, A0A2U2X0J5)
  a lipid A disaccharide + ATP = a lipid IVA + ADP + H(+) [RHEA:67840]
